# Predicted complex TP53BP1-TRIM23-USP28
Organism: Homo sapiens
Complex Portal accession: CPX-15768

Components:
1. TRIM23 (E3 ubiquitin-protein ligase TRIM23, UniProt P36406)
2. TP53BP1 (TP53-binding protein 1, UniProt Q12888)
3. USP28 (Ubiquitin carboxyl-terminal hydrolase 28, UniProt Q96RU2)

hu.MAP: huMAP3_14689.1
Evidence: machine learning method evidence used in automatic assertion (ECO:0008004)